TGF-beta signaling pathway - Drosophila mojavensis
KEGG pathway dmo04350
Organism: Drosophila mojavensis (Eukaryotes > Animals > Insects > Diptera)
Derived from the reference map by orthology, which does not show that the pathway is active here.
Class: Environmental Information Processing > Signal transduction

[Interactions and regulation (reference wiring, genes placed by orthology)]
* Dmoj_GI19788 [BMPR1B] binds Dmoj_GI11419 [BMPR2].
* Dmoj_sog inhibits Dmoj_GI18839 [BMP7].
* Dmoj_GI18839 [BMP7] activates Dmoj_GI11419 [BMPR2].

[Genes]
* Dmoj_sog (Dmoj_GI21514): short gastrulation, isoform [K04657]
* Dmoj_GI15572: uncharacterized protein, isoform
* Dmoj_GI14097: uncharacterized protein, isoform
* Dmoj_GI18839: uncharacterized protein [K16621]
* Dmoj_GI20499: uncharacterized protein, isoform
* Dmoj_GI19788: uncharacterized protein [K13578; EC 2.7.11.30]
* Dmoj_GI19992: uncharacterized protein, isoform
* Dmoj_GI11419: uncharacterized protein [K04671; EC 2.7.11.30]
* Dmoj_GI19122: uncharacterized protein, isoform
* Dmoj_GI20087: uncharacterized protein, isoform
